Starch and sucrose metabolism - Entomospira entomophila
KEGG pathway eet00500
Organism: Entomospira entomophila (Prokaryotes > Bacteria > Spirochaetota > Entomospira)
The steps and any description are KEGG's general ones. This genome's genes are matched to them by orthology.
Only part of this genome's gene assignments is listed here.
Class: Metabolism > Carbohydrate metabolism

[Glycogen biosynthesis, glucose-1P => glycogen/starch (module M00854, complete in this genome)]
(1) D-Glucose 1-phosphate => UDP-glucose. Reaction R00289.
(2) UDP-glucose => Amylose. Reaction R00292.
(3) From the substrate of step 1: D-Glucose 1-phosphate => ADP-glucose. ATP + D-Glucose 1-phosphate <=> Diphosphate + ADP-glucose (R00948, EC 2.7.7.27). Catalysed by glucose-1-phosphate adenylyltransferase: PVA45_06340.
(4) ADP-glucose => Amylose. ADP-glucose + Amylose <=> ADP + Amylose (R02421, EC 2.4.1.21). Catalysed by starch synthase: glgA (PVA45_03010).
(5) Amylose <=> Starch (R02110, EC 2.4.1.18). Catalysed by 1,4-alpha-glucan branching enzyme: PVA45_06755.

[Further reactions]
- Starch => Maltodextrin. Starch + n H2O <=> (n+1) Maltodextrin (R11261, EC 3.2.1.68). Catalysed by isoamylase: glgX (PVA45_06880).
- Starch => D-Glucose 1-phosphate. Starch + Orthophosphate <=> Amylose + D-Glucose 1-phosphate (R02111, EC 2.4.1.1). Catalysed by 4-alpha-glucanotransferase: malQ (PVA45_02525).
- D-Glucose => D-Glucose 6-phosphate. ATP + D-Glucose <=> ADP + D-Glucose 6-phosphate (R00299, EC 2.7.1.1). Catalysed by hexokinase: PVA45_07980.
- alpha,alpha-Trehalose => alpha,alpha'-Trehalose 6-phosphate. alpha,alpha-Trehalose + Protein N(pi)-phospho-L-histidine <=> alpha,alpha'-Trehalose 6-phosphate + Protein histidine (R02780, EC 2.7.1.201). Catalysed by sugar PTS system EIIA component: PVA45_03425.
- Cellobiose => 6-Phospho-beta-D-glucosyl-(1,4)-D-glucose. Protein N(pi)-phospho-L-histidine + Cellobiose <=> Protein histidine + 6-Phospho-beta-D-glucosyl-(1,4)-D-glucose (R11172, EC 2.7.1.205). Catalysed by cellobiose PTS system EIIC component: PVA45_02250.
- 6-Phospho-beta-D-glucosyl-(1,4)-D-glucose => D-Glucose 6-phosphate + D-Glucose. 6-Phospho-beta-D-glucosyl-(1,4)-D-glucose + H2O <=> D-Glucose + D-Glucose 6-phosphate (R00839, EC 3.2.1.86). Catalysed by 6-phospho-beta-glucosidase: PVA45_01565.
- Maltose => D-Glucose. Maltose + H2O <=> 2 D-Glucose (R00028, EC 3.2.1.20). Catalysed by alpha-glucosidase: PVA45_04270.
- Maltose => Maltose 6'-phosphate. Protein N(pi)-phospho-L-histidine + Maltose <=> Protein histidine + Maltose 6'-phosphate (R04111, EC 2.7.1.208). Catalysed by sugar PTS system EIIA component: PVA45_03425.
- Maltose => D-Glucose + Amylose. Amylose + n D-Glucose <=> n Maltose (R05196, EC 2.4.1.25). Catalysed by 4-alpha-glucanotransferase: malQ.
- Sucrose => D-Glucose + D-Fructose. Sucrose + H2O <=> D-Fructose + D-Glucose (R00801, EC 3.2.1.20). Catalysed by alpha-glucosidase: PVA45_04270.
- D-Fructose => D-Fructose 6-phosphate. ATP + D-Fructose <=> ADP + D-Fructose 6-phosphate (R00760, EC 2.7.1.1). Catalysed by hexokinase: PVA45_07980.

[Modules complete in this genome]
- Glycogen biosynthesis, glucose-1P => glycogen/starch (M00854)
